Terpenoid backbone biosynthesis - Psychromonas sp. CNPT3
KEGG pathway psy00900
Organism: Psychromonas sp. CNPT3 (Prokaryotes > Bacteria > other Gammaproteobacteria > Psychromonas)
Derived from the reference map by orthology, which does not show that the pathway is active here.
Class: Metabolism > Metabolism of terpenoids and polyketides

Terpenoids, also known as isoprenoids, are a large class of natural products consisting of isoprene (C5) units. There are two biosynthetic pathways, the mevalonate pathway and the non-mevalonate pathway or the MEP/DOXP pathway, for the terpenoid building blocks: isopentenyl diphosphate (IPP) and dimethylallyl diphosphate (DMAPP). The action of prenyltransferases then generates higher-order building blocks: geranyl diphosphate (GPP), farsenyl diphosphate (FPP), and geranylgeranyl diphosphate (GGPP), which are the precursors of monoterpenoids (C10), sesquiterpenoids (C15), and diterpenoids (C20), respectively. Condensation of these building blocks gives rise to the precursors of sterols (C30) and carotenoids (C40). The MEP/DOXP pathway is absent in higher animals and fungi, but in green plants the MEP/DOXP and mevalonate pathways co-exist in separate cellular compartments. The MEP/DOXP pathway, operating in the plastids, is responsible for the formation of essential oil monoterpenes and linalyl acetate, some sesquiterpenes, diterpenes, and carotenoids and phytol. The mevalonate pathway, operating in the cytosol, gives rise to triterpenes, sterols, and most sesquiterpenes.

C5 isoprenoid biosynthesis, non-mevalonate pathway (module M00096, partly present)
(1) D-Glyceraldehyde 3-phosphate + Pyruvate <=> 1-Deoxy-D-xylulose 5-phosphate. Pyruvate + D-Glyceraldehyde 3-phosphate <=> 1-Deoxy-D-xylulose 5-phosphate + CO2 (R05636, EC 2.2.1.7). Catalysed by 1-deoxy-D-xylulose-5-phosphate synthase: PCNPT3_08085.
(2) 1-Deoxy-D-xylulose 5-phosphate => 2-C-Methyl-D-erythritol 4-phosphate. 2-C-Methyl-D-erythritol 4-phosphate + NADP+ <=> 1-Deoxy-D-xylulose 5-phosphate + NADPH + H+ (R05688, EC 1.1.1.267). Catalysed by 1-deoxy-D-xylulose-5-phosphate reductoisomerase: PCNPT3_10215.
(3) 2-C-Methyl-D-erythritol 4-phosphate => 4-(Cytidine 5'-diphospho)-2-C-methyl-D-erythritol. 2-C-Methyl-D-erythritol 4-phosphate + CTP <=> 4-(Cytidine 5'-diphospho)-2-C-methyl-D-erythritol + Diphosphate (R05633, EC 2.7.7.60). Catalysed by 2-C-methyl-D-erythritol 4-phosphate cytidylyltransferase: PCNPT3_10050.
(4) 4-(Cytidine 5'-diphospho)-2-C-methyl-D-erythritol => 2-Phospho-4-(cytidine 5'-diphospho)-2-C-methyl-D-erythritol. 4-(Cytidine 5'-diphospho)-2-C-methyl-D-erythritol + ATP <=> 2-Phospho-4-(cytidine 5'-diphospho)-2-C-methyl-D-erythritol + ADP (R05634, EC 2.7.1.148). Catalysed by 4-diphosphocytidyl-2-C-methyl-D-erythritol kinase: PCNPT3_08885.
(5) 2-Phospho-4-(cytidine 5'-diphospho)-2-C-methyl-D-erythritol => 2-C-Methyl-D-erythritol 2,4-cyclodiphosphate. 2-Phospho-4-(cytidine 5'-diphospho)-2-C-methyl-D-erythritol <=> 2-C-Methyl-D-erythritol 2,4-cyclodiphosphate + CMP (R05637, EC 4.6.1.12). Catalysed by 2-C-methyl-D-erythritol 2,4-cyclodiphosphate synthase: PCNPT3_10045.
(6) 2-C-Methyl-D-erythritol 2,4-cyclodiphosphate => 1-Hydroxy-2-methyl-2-butenyl 4-diphosphate. 2-C-Methyl-D-erythritol 2,4-cyclodiphosphate + 2 Reduced ferredoxin <=> 1-Hydroxy-2-methyl-2-butenyl 4-diphosphate + H2O + 2 Oxidized ferredoxin (R08689, EC 1.17.7.1). Catalysed by (E)-4-hydroxy-3-methylbut-2-enyl-diphosphate synthase: PCNPT3_03605. Alternatively: 1-Hydroxy-2-methyl-2-butenyl 4-diphosphate + H2O + Oxidized flavodoxin <=> 2-C-Methyl-D-erythritol 2,4-cyclodiphosphate + Reduced flavodoxin (R10859, EC 1.17.7.3). Catalysed by (E)-4-hydroxy-3-methylbut-2-enyl-diphosphate synthase: PCNPT3_03605.
(7) 1-Hydroxy-2-methyl-2-butenyl 4-diphosphate => Isopentenyl diphosphate. 1-Hydroxy-2-methyl-2-butenyl 4-diphosphate + 2 Reduced ferredoxin + 2 H+ <=> Isopentenyl diphosphate + 2 Oxidized ferredoxin + H2O (R05884, EC 1.17.7.4). Catalysed by 4-hydroxy-3-methylbut-2-en-1-yl diphosphate reductase: PCNPT3_02075.
(8) Isopentenyl diphosphate <=> Dimethylallyl diphosphate. Reaction R01123. No gene is listed for this step.

C10-C20 isoprenoid biosynthesis, bacteria (module M00364, partly present)
(1) Dimethylallyl diphosphate + Isopentenyl diphosphate => Geranyl diphosphate. Dimethylallyl diphosphate + Isopentenyl diphosphate <=> Diphosphate + Geranyl diphosphate (R01658, EC 2.5.1.1). Catalysed by farnesyl diphosphate synthase: PCNPT3_08075.
(2) Geranyl diphosphate + Isopentenyl diphosphate => trans,trans-Farnesyl diphosphate. Geranyl diphosphate + Isopentenyl diphosphate <=> Diphosphate + trans,trans-Farnesyl diphosphate (R02003, EC 2.5.1.10). Catalysed by farnesyl diphosphate synthase: PCNPT3_08075.
(3) trans,trans-Farnesyl diphosphate + Isopentenyl diphosphate => Geranylgeranyl diphosphate. Reaction R02061. No gene is listed for this step.

Further reactions
  trans-Anhydromevalonate 5-phosphate => Isopentenyl phosphate. trans-Anhydromevalonate 5-phosphate <=> Isopentenyl phosphate + CO2 (R12895, EC 4.1.1.126). Catalysed by flavin prenyltransferase: PCNPT3_10905.
  1-Hydroxy-2-methyl-2-butenyl 4-diphosphate => Dimethylallyl diphosphate. Dimethylallyl diphosphate + 2 Oxidized ferredoxin + H2O <=> 1-Hydroxy-2-methyl-2-butenyl 4-diphosphate + 2 Reduced ferredoxin + 2 H+ (R08210, EC 1.17.7.4). Catalysed by 4-hydroxy-3-methylbut-2-en-1-yl diphosphate reductase: PCNPT3_02075.
  trans,trans-Farnesyl diphosphate => di-trans,poly-cis-Undecaprenyl diphosphate. trans,trans-Farnesyl diphosphate + 8 Isopentenyl diphosphate <=> di-trans,poly-cis-Undecaprenyl diphosphate + 8 Diphosphate (R06447, EC 2.5.1.31). Catalysed by undecaprenyl diphosphate synthase: PCNPT3_10225.
  trans,trans-Farnesyl diphosphate => all-trans-Octaprenyl diphosphate. trans,trans-Farnesyl diphosphate + 5 Isopentenyl diphosphate <=> all-trans-Octaprenyl diphosphate + 5 Diphosphate (R09248, EC 2.5.1.90). Catalysed by octaprenyl-diphosphate synthase: PCNPT3_02240.
